Organism: Brassica oleracea
Source: MapMan bin assignment (PLAZA 5.0)

Genes assigned to this bin (3):
- BolC5t28942H
- BolC8t52817H
- BolC1t03148H

MapMan bin: Protein homeostasis > ubiquitin-proteasome system > ubiquitin-fold protein conjugation > Cullin-based ubiquitylation complexes > CUL3-BTB E3 ubiquitin ligase complexes > BTB/POZ substrate adaptor activities > substrate adaptor (SETH6)
Identifier: 19.2.2.8.2.2.11
Parent bin: Protein homeostasis > ubiquitin-proteasome system > ubiquitin-fold protein conjugation > Cullin-based ubiquitylation complexes > CUL3-BTB E3 ubiquitin ligase complexes > BTB/POZ substrate adaptor activities
